A KEGG organism pathway
Organism: Mycolicibacterium brumae (Prokaryotes > Bacteria > Actinomycetota > Mycolicibacterium)
Projected from a reference pathway through KEGG orthologs, so not all of it need apply to this organism.
Only part of this genome's gene assignments is listed here.

Reactions:
  3-Hydroxyanthranilate => Cinnavalininate. 2 3-Hydroxyanthranilate + 4 Oxygen <=> Cinnavalininate + 2 Superoxide + 2 Hydrogen peroxide + 2 H+ (R02670, EC 1.11.1.21). Catalysed by catalase-peroxidase: katG (L2Z93_001732).
  Indole-3-acetaldehyde => Indole-3-acetate. Indole-3-acetaldehyde + NAD+ + H2O <=> Indole-3-acetate + NADH + H+ (R02678, EC 1.2.1.3). Catalysed by aldehyde dehydrogenase (NAD+): L2Z93_001055, L2Z93_003671.
  2-Oxoadipate => Glutaryl-CoA. 2-Oxoadipate + CoA + NAD+ <=> Glutaryl-CoA + CO2 + NADH + H+ (R01933, EC 1.2.1.-). Catalysed by dihydrolipoyl dehydrogenase: lpdA (L2Z93_003413).
  Crotonoyl-CoA => (S)-3-Hydroxybutanoyl-CoA. (S)-3-Hydroxybutanoyl-CoA <=> Crotonoyl-CoA + H2O (R03026, EC 4.2.1.17). Catalysed by enoyl-CoA hydratase: L2Z93_000780, L2Z93_002572, L2Z93_002641; 3-hydroxyacyl-CoA dehydrogenase / enoyl-CoA hydratase / 3-hydroxybutyryl-CoA epimerase: L2Z93_000591.
  (S)-3-Hydroxybutanoyl-CoA => Acetoacetyl-CoA. (S)-3-Hydroxybutanoyl-CoA + NAD+ <=> Acetoacetyl-CoA + NADH + H+ (R01975, EC 1.1.1.35). Catalysed by 3-hydroxyacyl-CoA dehydrogenase / enoyl-CoA hydratase / 3-hydroxybutyryl-CoA epimerase: L2Z93_000591.
  Acetoacetyl-CoA => Acetyl-CoA. 2 Acetyl-CoA <=> CoA + Acetoacetyl-CoA (R00238, EC 2.3.1.9). Catalysed by acetyl-CoA C-acetyltransferase: L2Z93_000590, L2Z93_000784, L2Z93_001025, L2Z93_003612.
  5-Hydroxyindoleacetaldehyde => 5-Hydroxyindoleacetate. 5-Hydroxyindoleacetaldehyde + NAD+ + H2O <=> 5-Hydroxyindoleacetate + H+ + NADH (R04903, EC 1.2.1.3). Catalysed by aldehyde dehydrogenase (NAD+): L2Z93_001055, L2Z93_003671.

Name of this pathway: Tryptophan metabolism - Mycolicibacterium brumae
KEGG pathway mbrm00380
Class: Metabolism > Amino acid metabolism
